Aromatic Compounds Degradation, B Ketoadipate pathway in Pseudonocardia autotrophica DSM 535
Subsystem of EMBL GEMs Pseudonocardia autotrophica DSM 535, a genome-scale metabolic model of Pseudonocardia autotrophica DSM 535. It holds 17 reactions and 18 genes.
The model file names no subsystems; reactions are grouped by the subsystem or pathway that their identifiers have in BiGG, VMH, KEGG or MetaCyc, so a group may be only a fragment of its pathway.

- ATP + Coenzyme A + Trans 4 Hydroxycinnamate → AMP + Diphosphate + P coumaroyl CoA C30H38N7O18P3S1 in the cytosol. 4-Coumarate:Coa Ligase (AMP-Forming) (EC 6.2.1.12), no gene assigned.
- H2O + P coumaroyl CoA C30H38N7O18P3S1 → Acetyl-CoA + 4-Hydroxybenzaldehyde in the cytosol. Enoyl CoA hydratasealdolase, encoded by WP_085913107.1.
- 4-Hydroxybenzoate + H+ + Nicotinamide adenine dinucleotide phosphate - reduced + O2 → H2O + Nicotinamide adenine dinucleotide phosphate + 3,4-Dihydroxybenzoate in the cytosol. 4 hydroxybenzoate NADPHoxygen oxidoreductase  3 hydroxylating (EC 1.14.13.33), encoded by WP_085915441.1.
- O2 + 3,4-Dihydroxybenzoate → 2 H+ + Cis,cis-Butadiene-1,2,4-tricarboxylate in the cytosol. Protocatechuate 3 4 dioxygenase (EC 1.13.11.3), encoded by WP_085915439.1 and WP_085915440.1.
- H+ + Cis,cis-Butadiene-1,2,4-tricarboxylate → 4-Carboxymuconolactone in the cytosol. MUCCY kt (EC 5.5.1.2), encoded by WP_085916806.1.
- H+ + 4-Carboxymuconolactone → CO2 + 5-Oxo-4,5-dihydrofuran-2-acetate in the cytosol. 4CMLCL kt (EC 4.1.1.44), encoded by WP_085915465.1.
- Mucolactone ⇌ 5-Oxo-4,5-dihydrofuran-2-acetate in the cytosol. Mucolactone isomerase (EC 5.3.3.4), encoded by WP_085913947.1.
- H2O + 5-Oxo-4,5-dihydrofuran-2-acetate → H+ + 3-Oxoadipate in the cytosol. 3-oxoadipate enol-lactone hydrolase (EC 3.1.1.24), encoded by WP_085911853.1 or WP_085914737.1.
- H+ + Nicotinamide adenine dinucleotide - reduced + O2 + Benzoate → Nicotinamide adenine dinucleotide + Cis-1,2-Dihydroxycyclohexa-3,5-diene-1-carboxylate in the cytosol. Benzoate 1,2-dioxygenase (EC 1.14.12.10), no gene assigned.
- Nicotinamide adenine dinucleotide + Cis-1,2-Dihydroxycyclohexa-3,5-diene-1-carboxylate → CO2 + Nicotinamide adenine dinucleotide - reduced + Catechol in the cytosol. 1,2-dihydrodihydroxybenzoate dehydrogenase (EC 1.3.1.25), encoded by WP_085915194.1.
- O2 + Catechol → 2 H+ + Cis,cis-Muconate in the cytosol. Catechol 1,2-dioxygenase; (EC 1.13.11.1), encoded by WP_085911816.1 or WP_085913949.1 or WP_085914290.1.
- H+ + Cis,cis-Muconate ⇌ Mucolactone in the cytosol. Muconate cycloisomerase (EC 5.5.1.1), encoded by WP_085913948.1.
- 3-Dehydroshikimate → H2O + 3,4-Dihydroxybenzoate in the cytosol. Dehydroshikimate dehydratase (EC 4.2.1.118), encoded by WP_085914347.1.
- ATP + Coenzyme A + Ferulate → AMP + Diphosphate + Feruloyl-CoA in the cytosol. Feruloyl coenzyme A synthetase  AMP forming (EC 6.2.1.34), no gene assigned.
- H2O + Feruloyl-CoA → Acetyl-CoA + Vanillin in the cytosol. Enoyl coa hydratasealdolase (EC 4.1.2.41), encoded by WP_085913107.1.
- H2O + Nicotinamide adenine dinucleotide + Vanillin → 2 H+ + Nicotinamide adenine dinucleotide - reduced + Vanillate in the cytosol. VanillinNAD oxidoreductase (EC 1.2.1.67), encoded by WP_085915292.1.
- H+ + Nicotinamide adenine dinucleotide - reduced + O2 + Vanillate → Formaldehyde + H2O + Nicotinamide adenine dinucleotide + 3,4-Dihydroxybenzoate in the cytosol. Vanillateoxygen oxidoreductase  demethylating (EC 1.14.13.82), encoded by WP_085913155.1 and WP_085915115.1.

Genes: WP_085915465.1, WP_085915441.1, WP_085915194.1, WP_085911816.1, WP_085913949.1, WP_085914290.1, WP_085913107.1, WP_085914347.1, WP_085913948.1, WP_085916806.1, WP_085913947.1, WP_085911853.1, WP_085914737.1, WP_085915439.1, WP_085915440.1, WP_085915292.1, WP_085913155.1, WP_085915115.1